Response to iron deficiency

Organism: Populus trichocarpa
Source: Plant Reactome R-PTI-9025714

Inferred computationally, by protein orthology, from the curated rice pathway; names of forms and residue numbers follow that pathway's proteins.

Parent pathway: Inorganic nutrients metabolism
Contains the pathways:
- Mugineic acid biosynthesis (followed by: Iron uptake and transport in root vascular system)
- Iron uptake and transport in root vascular system

Participating genes (sub-pathways included) (18): LOC112327508, LOC18096210, LOC18098035, LOC7455882, LOC7460972, LOC7464319, LOC7466942, LOC7467032, LOC7468135, LOC7477824, LOC7479627, LOC7486851, METK3, NRAMP6.2, Potri.005G181000.v4.1, Potri.010G135400.v4.1, Potri.010G143100.v4.1, Potri.012G024700.v4.1